A KEGG organism pathway
Organism: Castor canadensis (American beaver) (Eukaryotes > Animals > Mammals > Rodents)
Derived from the reference map by orthology, which does not show that the pathway is active here.

[Interactions and regulation (reference wiring, genes placed by orthology)]
- Thromboxane A2 activates Tbxa2r.
- Tbxa2r activates Gna13 and Gnaq/109699980 [GNAQ]/109700025 [GNAQ].
- Gna13 activates Arhgef1/Arhgef12.
- Arhgef1/Arhgef12 activates Rhoa/109690388 [RHOA].
- Rhoa/109690388 [RHOA] activates Rock1/Rock2.
- Rock1/Rock2 activates Ppp1cb group (Ppp1cb, Ppp1cc, Ppp1ca, Ppp1r12a) by phosphorylation.
- Ppp1cb group activates 109674943 [MYL12] group (109674943 [MYL12], 109676493 [MYL12], 109679330 [MYL12], 109686409 [MYL12], 109686410 [MYL12], 109690402 [MYL12]) by dephosphorylation.
- Gnaq/109699980 [GNAQ]/109700025 [GNAQ] activates Plcb3/Plcb1/Plcb2.
- Plcb3/Plcb1/Plcb2 activates D-myo-Inositol 1,4,5-trisphosphate and Diacylglycerol.
- D-myo-Inositol 1,4,5-trisphosphate activates Itpr1 group (Itpr1, Itpr2, Itpr3, 109674831 [ITPR2]).
- Diacylglycerol activates Prkcz/Prkci and Rasgrp1/Rasgrp2.
- Rasgrp1/Rasgrp2 activates Rap1a/Rap1b.
- Rasgrp1/Rasgrp2 indirectly activates Pla2g4d group (Pla2g4d, Pla2g4f, Pla2g4a, Pla2g4e, 109697572 [PLA2G4], 109697577 [PLA2G4], 109697580 [PLA2G4], 109697581 [PLA2G4]).
- Rap1a/Rap1b activates Apbb1ip.
- Apbb1ip activates Tln1/Tln2.
- Tln1/Tln2 activates Itga2b/Itgb3.
- Itga2b/Itgb3 activates Gna13.
- Itga2b/Itgb3 binds Fga/Fgb/Fgg.
- Gna13 activates Src.
- Src activates Arhgap35 by phosphorylation.
- Src activates Fcgr2a.
- Arhgap35 inhibits Rhoa/109690388 [RHOA].
- Fcgr2a activates Syk.
- Syk activates Plcg2.
- Plcg2 activates D-myo-Inositol 1,4,5-trisphosphate and Diacylglycerol.
- Pla2g4d group activates Arachidonate.
- Prkcz/Prkci activates Rap1a/Rap1b.
- F2 activates F2r/F2rl3.
- F2r/F2rl3 activates Gna13 and Gnaq/109699980 [GNAQ]/109700025 [GNAQ].
- ATP activates P2rx1.
- Stim1 indirectly activates Orai1.
- ADP activates P2rx1, P2ry1 and P2ry12.
- P2ry1 activates Gnaq/109699980 [GNAQ]/109700025 [GNAQ].
- P2ry12 activates Gnai3/Gnai2/Gnai1.
- Gnai3/Gnai2/Gnai1 activates Pik3cg/Pik3r6/Pik3r5.
- Gnai3/Gnai2/Gnai1 inhibits Adcy1 group (Adcy1, Adcy2, Adcy3, Adcy4, Adcy5, Adcy6, Adcy7, Adcy8, 109681681 [ADCY9], 109681696 [ADCY9]).
- Adcy1 group activates 3',5'-Cyclic AMP.
- 3',5'-Cyclic AMP inhibits Itpr1 group.
- 3',5'-Cyclic AMP activates Prkaca/Prkacb/109688701 [PKA].
- Prkaca/Prkacb/109688701 [PKA] activates Vasp by phosphorylation.
- Vasp activates Actb.
- Actb activates Itga2b/Itgb3.
- Calcium cation activates Mylk2/Mylk4/109677703 [MYLK] and Rasgrp1/Rasgrp2.
- Mylk2/Mylk4/109677703 [MYLK] activates 109674943 [MYL12] group by phosphorylation.
- Fermt3 activates Itga2b/Itgb3.
- Col1a2/Col1a1/Col3a1 activates Gp6 and Itga2/Itgb1.
- Gp6 binds Lyn, Fyn and Fcer1g.
- Fcer1g binds Syk.
- Fcer1g activates Pik3cd group (Pik3cd, Pik3ca, Pik3r3, Pik3r1, 109682554 [PIK3R1_2_3]).
- Pik3cd group indirectly activates the complex of Lcp2 + Btk + Plcg2 and Akt3/Akt2/Akt1.
- Akt3/Akt2/Akt1 activates Nos3 by phosphorylation.
- Nos3 activates Nitric oxide.
- Nitric oxide activates Gucy1a1 group (Gucy1a1, Gucy1a2, Gucy1b1, 109681095 [GUCY1B]).
- Gucy1a1 group activates 3',5'-Cyclic GMP.
- 3',5'-Cyclic GMP activates Prkg2.
- Prkg2 activates Mapk14 group (Mapk14, Mapk13, Mapk11, Mapk12).
- Mapk14 group activates Mapk3/Mapk1.
- Mapk3/Mapk1 indirectly activates Pla2g4d group.
- Fyn activates Fcer1g by phosphorylation.
- Lyn activates Fcer1g by phosphorylation.
- Itga2/Itgb1 activates Pik3cd group.
- Prostaglandin I2 activates Ptgir.
- Ptgir activates Gnas/109692786 [GNAS].
- Gnas/109692786 [GNAS] activates Adcy1 group.
- Phosphatidylinositol-3,4,5-trisphosphate activates Rasgrp1/Rasgrp2 and Akt3/Akt2/Akt1.
- Adamts13 inhibits Vwf.
- Vwf activates the complex of Gp1ba + Gp1bb + Gp9 + Gp5.
- The complex of Gp1ba + Gp1bb + Gp9 + Gp5 binds Lyn.
- The complex of Gp1ba + Gp1bb + Gp9 + Gp5 activates Pik3cd group.
- Ptgs1 activates Prostaglandin H2 and Prostaglandin G2.
- Tbxas1 activates Thromboxane A2.

[Genes]
- Ptgs1 (109692474): prostaglandin G\/H synthase 1 isoform X1 [K00509; EC 1.14.99.1]
- 109677703: LOW QUALITY PROTEIN: myosin light chain kinase family member 4-like [K00907; EC 2.7.11.18]
- Mylk2 (109691764): myosin light chain kinase 2, skeletal/cardiac muscle [K00907; EC 2.7.11.18]
- Mylk4 (109700226): myosin light chain kinase family member 4 isoform X1 [K00907; EC 2.7.11.18]
- Pik3cd (109681900): phosphatidylinositol 4,5-bisphosphate 3-kinase catalytic subunit delta isoform isoform X1 [K00922; EC 2.7.1.153]
- Pik3ca (109689664): phosphatidylinositol 4,5-bisphosphate 3-kinase catalytic subunit alpha isoform isoform X1 [K00922; EC 2.7.1.153]
- F2 (109681600): prothrombin isoform X1 [K01313; EC 3.4.21.5]
- Tbxas1 (109687422): thromboxane-A synthase [K01832; EC 5.3.99.5]
- Pik3r3 (109682432): phosphatidylinositol 3-kinase regulatory subunit gamma [K02649]
- 109682554: phosphatidylinositol 3-kinase regulatory subunit beta [K02649]
- Pik3r1 (109694666): phosphatidylinositol 3-kinase regulatory subunit alpha isoform X1 [K02649]
- Vwf (109682788): von Willebrand factor [K03900]
- Fga (109677810): fibrinogen alpha chain [K03903]
- Fgb (109684169): fibrinogen beta chain isoform X1 [K03904]
- Fgg (109677809): fibrinogen gamma chain isoform X1 [K03905]
- F2r (109701102): LOW QUALITY PROTEIN: proteinase-activated receptor 1 [K03914]
- F2rl3 (109701150): proteinase-activated receptor 4 [K04236]
- Ptgir (109691101): prostacyclin receptor [K04263]
- Tbxa2r (109687045): thromboxane A2 receptor [K04264]
- P2ry1 (109699012): P2Y purinoceptor 1 [K04270]
- P2ry12 (109699220): P2Y purinoceptor 12 [K04298]
- Prkaca (109681298): cAMP-dependent protein kinase catalytic subunit alpha [K04345; EC 2.7.11.11]
- 109688701: cAMP-dependent protein kinase catalytic subunit beta [K04345; EC 2.7.11.11]
- Prkacb (109688706): cAMP-dependent protein kinase catalytic subunit beta-like [K04345; EC 2.7.11.11]
- Rasgrp1 (109699067): RAS guanyl-releasing protein 1 [K04350]
- Rap1a (109695156): ras-related protein Rap-1A [K04353]
- Mapk3 (109683259): mitogen-activated protein kinase 3 [K04371; EC 2.7.11.24]
- Mapk1 (109684381): mitogen-activated protein kinase 1 isoform X1 [K04371; EC 2.7.11.24]
- Mapk14 (109689849): mitogen-activated protein kinase 14 isoform X1 [K04441; EC 2.7.11.24]
- Mapk13 (109689865): mitogen-activated protein kinase 13 [K04441; EC 2.7.11.24]
- Mapk11 (109697389): mitogen-activated protein kinase 11 isoform X1 [K04441; EC 2.7.11.24]
- Mapk12 (109697648): mitogen-activated protein kinase 12 [K04441; EC 2.7.11.24]
- Akt3 (109686235): RAC-gamma serine/threonine-protein kinase [K04456; EC 2.7.11.1]
- Akt2 (109688536): RAC-beta serine/threonine-protein kinase isoform X1 [K04456; EC 2.7.11.1]
- Akt1 (109691810): RAC-alpha serine/threonine-protein kinase isoform X1 [K04456; EC 2.7.11.1]
- 109690388: transforming protein RhoA-like isoform X1 [K04513]
- Rhoa (109697844): transforming protein RhoA [K04513]
- Rock1 (109689990): rho-associated protein kinase 1 isoform X1 [K04514; EC 2.7.11.39]
- Gnai3 (109688838): guanine nucleotide-binding protein G(k) subunit alpha [K04630]
- Gnai2 (109693226): guanine nucleotide-binding protein G(i) subunit alpha-2 [K04630]
- Gnai1 (109702253): guanine nucleotide-binding protein G(i) subunit alpha-1 [K04630]
- Gnas (109692784): guanine nucleotide-binding protein G(s) subunit alpha isoforms XLas isoform X1 [K04632]
- 109692786: guanine nucleotide-binding protein G(s) subunit alpha [K04632]
- 109699980: guanine nucleotide-binding protein G(q) subunit alpha [K04634]
- Gnaq (109699997): guanine nucleotide-binding protein G(q) subunit alpha [K04634]
- 109700025: guanine nucleotide-binding protein G(q) subunit alpha [K04634]
- Gna13 (109696711): guanine nucleotide-binding protein subunit alpha-13 [K04639]
- Itpr1 (109699340): inositol 1,4,5-trisphosphate receptor type 1 isoform X1 [K04958]
- 109674831: inositol 1,4,5-trisphosphate receptor type 2 [K04959]
- Itpr2 (109687056): LOW QUALITY PROTEIN: inositol 1,4,5-trisphosphate receptor type 2-like [K04959]
- Itpr3 (109686691): LOW QUALITY PROTEIN: inositol 1,4,5-trisphosphate receptor type 3 [K04960]
- P2rx1 (109694318): P2X purinoceptor 1 isoform X1 [K05215]
- Actb (109700700): actin, cytoplasmic 1 isoform X1 [K05692]
- Fyn (109695356): tyrosine-protein kinase Fyn isoform X1 [K05703; EC 2.7.10.2]
- Src (109702281): proto-oncogene tyrosine-protein kinase Src [K05704; EC 2.7.10.2]
- Itgb1 (109697920): integrin beta-1 isoform X1 [K05719]
- Arhgap35 (109691158): rho GTPase-activating protein 35 [K05732]
- Lyn (109696666): tyrosine-protein kinase Lyn isoform X1 [K05854; EC 2.7.10.2]
- Syk (109688078): tyrosine-protein kinase SYK [K05855; EC 2.7.10.2]
- Plcb3 (109683285): 1-phosphatidylinositol 4,5-bisphosphate phosphodiesterase beta-3 [K05858; EC 3.1.4.11]
- Plcb1 (109684223): 1-phosphatidylinositol 4,5-bisphosphate phosphodiesterase beta-1 [K05858; EC 3.1.4.11]
- Plcb2 (109701244): 1-phosphatidylinositol 4,5-bisphosphate phosphodiesterase beta-2 [K05858; EC 3.1.4.11]
- Plcg2 (109696649): 1-phosphatidylinositol 4,5-bisphosphate phosphodiesterase gamma-2 [K05859; EC 3.1.4.11]
- Prkci (109700210): protein kinase C iota type isoform X1 [K06069; EC 2.7.11.13]
- Col1a2 (109686230): collagen alpha-2(I) chain [K06236]
- Col1a1 (109691407): collagen alpha-1(I) chain [K06236]
- Gp5 (109701275): LOW QUALITY PROTEIN: platelet glycoprotein V [K06260]
- Gp1ba (109684745): LOW QUALITY PROTEIN: platelet glycoprotein Ib alpha chain [K06261]
- Gp1bb (109684354): LOW QUALITY PROTEIN: platelet glycoprotein Ib beta chain [K06262]
- Gp9 (109696484): platelet glycoprotein IX [K06263]
- Gp6 (109685347): platelet glycoprotein VI [K06264]
- Ppp1cb (109679334): serine/threonine-protein phosphatase PP1-beta catalytic subunit [K06269; EC 3.1.3.16]
- Ppp1cc (109685544): serine\/threonine-protein phosphatase PP1-gamma catalytic subunit-like [K06269; EC 3.1.3.16]
- Ppp1ca (109688628): serine/threonine-protein phosphatase PP1-alpha catalytic subunit [K06269; EC 3.1.3.16]
- Ppp1r12a (109697808): protein phosphatase 1 regulatory subunit 12A [K06270]
- Tln1 (109693369): talin-1 isoform X1 [K06271]
- Tln2 (109695716): talin-2 isoform X1 [K06271]
- Vasp (109692391): vasodilator-stimulated phosphoprotein isoform X1 [K06274]
- Fcgr2a (109693506): low affinity immunoglobulin gamma Fc region receptor II-a isoform X1 [K06472]
- Itga2b (109686433): integrin alpha-IIb [K06476]
- Itga2 (109696854): integrin alpha-2 [K06481]
- Itgb3 (109696588): integrin beta-3 isoform X1 [K06493]
- Lcp2 (109686850): lymphocyte cytosolic protein 2 [K07361]
- Btk (109692203): tyrosine-protein kinase BTK [K07370; EC 2.7.10.2]
- Arhgef12 (109688211): rho guanine nucleotide exchange factor 12 isoform X1 [K07532]
- Rap1b (109699305): Ras-related protein Rap-1B [K07836]
- Fcer1g (109693208): high affinity immunoglobulin epsilon receptor subunit gamma [K07983]
- Adcy1 (109694874): LOW QUALITY PROTEIN: adenylate cyclase type 1 [K08041; EC 4.6.1.1]
- Adcy2 (109695818): adenylate cyclase type 2 isoform X1 [K08042; EC 4.6.1.1]
- Adcy3 (109685686): LOW QUALITY PROTEIN: adenylate cyclase type 3 [K08043; EC 4.6.1.1]
- Adcy4 (109685852): adenylate cyclase type 4 isoform X1 [K08044; EC 4.6.1.1]
- Adcy5 (109701078): adenylate cyclase type 5 [K08045; EC 4.6.1.1]
- Adcy6 (109686365): LOW QUALITY PROTEIN: adenylate cyclase type 6 [K08046; EC 4.6.1.1]
- Adcy7 (109698373): LOW QUALITY PROTEIN: adenylate cyclase type 7 [K08047; EC 4.6.1.1]
- Adcy8 (109678665): LOW QUALITY PROTEIN: adenylate cyclase type 8 [K08048; EC 4.6.1.1]
- 109681681: adenylate cyclase type 9-like [K08049; EC 4.6.1.1]
- 109681696: adenylate cyclase type 9 [K08049; EC 4.6.1.1]
- Snap23 (109690736): synaptosomal-associated protein 23 isoform X1 [K08508]
- Vamp8 (109686176): vesicle-associated membrane protein 8 [K08512]
- Adamts13 (109696127): LOW QUALITY PROTEIN: A disintegrin and metalloproteinase with thrombospondin motifs 13 [K08627; EC 3.4.24.87]
- Gucy1a1 (109676102): guanylate cyclase soluble subunit alpha-3 isoform X1 [K12318; EC 4.6.1.2]
- Gucy1a2 (109684240): guanylate cyclase soluble subunit alpha-2 [K12318; EC 4.6.1.2]
- 109681095: LOW QUALITY PROTEIN: guanylate cyclase soluble subunit beta-2-like [K12319; EC 4.6.1.2]
- Gucy1b1 (109683638): guanylate cyclase soluble subunit beta-1 [K12319; EC 4.6.1.2]
- Arhgef1 (109688529): rho guanine nucleotide exchange factor 1 isoform X1 [K12330]
- Rasgrp2 (109687177): RAS guanyl-releasing protein 2 isoform X1 [K12361]
- 109674943: myosin regulatory light chain 12 [K12757]
- 109676493: myosin regulatory light chain 12 [K12757]
- 109679330: myosin regulatory light chain 12 [K12757]
- 109686409: myosin regulatory light chain 12 [K12757]
- 109686410: myosin regulatory light chain 12 [K12757]
- 109690402: myosin regulatory light chain 12 [K12757]
- Nos3 (109694442): nitric oxide synthase, endothelial isoform X1 [K13242; EC 1.14.13.39]
- Orai1 (109686395): calcium release-activated calcium channel protein 1 isoform X1 [K16056]
- Stim1 (109681936): stromal interaction molecule 1 isoform X1 [K16059]
- Pla2g4d (109678488): LOW QUALITY PROTEIN: cytosolic phospholipase A2 delta [K16342; EC 3.1.1.4]
- Pla2g4f (109682660): LOW QUALITY PROTEIN: cytosolic phospholipase A2 zeta [K16342; EC 3.1.1.4]
- Pla2g4a (109685136): cytosolic phospholipase A2 [K16342; EC 3.1.1.4]
- Pla2g4e (109693126): cytosolic phospholipase A2 epsilon [K16342; EC 3.1.1.4]
- 109697572: cytosolic phospholipase A2 gamma-like isoform X1 [K16342; EC 3.1.1.4]
- 109697577: cytosolic phospholipase A2 gamma-like [K16342; EC 3.1.1.4]
- 109697580: cytosolic phospholipase A2 gamma-like [K16342; EC 3.1.1.4]
- 109697581: cytosolic phospholipase A2 gamma-like [K16342; EC 3.1.1.4]
- Fermt3 (109683280): kindlin 3 [K17084]
- Rock2 (109684863): rho-associated protein kinase 2 isoform X1 [K17388; EC 2.7.11.39]
- Apbb1ip (109690649): amyloid beta A4 precursor protein-binding family B member 1-interacting protein [K17704]
- Prkcz (109691439): protein kinase C zeta type isoform X1 [K18952; EC 2.7.11.13]
- Prkg2 (109702659): cGMP-dependent protein kinase 2 isoform X1 [K19477; EC 2.7.11.12]
- Col3a1 (109688590): collagen alpha-1(III) chain [K19720]
- Pik3cg (109687395): phosphatidylinositol 4,5-bisphosphate 3-kinase catalytic subunit gamma isoform [K21289; EC 2.7.1.153]
- Pik3r6 (109697132): phosphoinositide 3-kinase regulatory subunit 6 [K21290]
- Pik3r5 (109700829): phosphoinositide 3-kinase regulatory subunit 5 isoform X1 [K21290]

Name of this pathway: Platelet activation - Castor canadensis (American beaver)
KEGG pathway ccan04611
Class: Organismal Systems > Immune system

Platelets play a key and beneficial role for primary hemostasis on the disruption of the integrity of vessel wall. Platelet adhesion and activation at sites of vascular wall injury is initiated by adhesion to adhesive macromolecules, such as collagen and von Willebrand factor (vWF), or by soluble platelet agonists, such as ADP, thrombin, and thromboxane A2. Different receptors are stimulated by various agonists, almost converging in increasing intracellular Ca2+ concentration that stimulate platelet shape change and granule secretion and ultimately induce the "inside-out" signaling process leading to activation of the ligand-binding function of integrin alpha IIb beta 3. Binding of alpha IIb beta 3 to its ligands, mainly fibrinogen, mediates platelet adhesion and aggregation and triggers "outside-in" signaling, resulting in platelet spreading, additional granule secretion, stabilization of platelet adhesion and aggregation, and clot retraction.
